# Rgl1
Organism: Mus musculus (translated from human by orthology)
Identifier: Q60695
Protein name: Ral guanine nucleotide dissociation stimulator-like 1

Regulation collected from pathway and interaction resources:
1. Signalling regulators without a cited paper, each activates Rgl1: Rras2 [KEGG]
2. Ar (Androgen receptor) regulates transcription of Rgl1 [HTRIdb; PMID 20610535]
3. Foxp3 (Forkhead box protein P3) regulates transcription of Rgl1 [HTRIdb; PMID 20554955]
4. Binding partners, no direction known: Hras [DIP, HINT, HPRD, IntAct, SPIKE; PMID 24441586, 33961781, 10545207, 20936779, 17145710]; Rap2a [HINT, HuRI; PMID 33961781]; Rit1 [HPRD, SPIKE; PMID 10545207, 17145710]; Rit2 [HPRD, SPIKE; PMID 10545207, 17145710]